Glycine biosynthesis in Acetivibrio ethanolgignens

Class: Amino-acid biosynthesis. Proteins placed by automatic annotation (unreviewed entries).

Sub-pathway: glycine from L-serine
Step 1 of 1: glycine hydroxymethyltransferase (EC 2.1.2.1). Genes: glyA (ASU35_06950, A0A0V8QHG1)
  (6R)-5,10-methylene-5,6,7,8-tetrahydrofolate + glycine + H2O = (6S)-5,6,7,8-tetrahydrofolate + L-serine [RHEA:15481]
